Coenzyme A biosynthesis in Gordonia mangrovi

Class: Cofactor biosynthesis. Proteins placed by automatic annotation (unreviewed entries).

Sub-pathway: CoA from (R)-pantothenate
Step 1 of 5: pantothenate kinase (EC 2.7.1.33). Genes: coaX (GIY30_00750, A0A6L7GKA8), coaA (GIY30_16820, A0A6L7GU29)
  (R)-pantothenate + ATP = (R)-4'-phosphopantothenate + ADP + H(+) [RHEA:16373]
Step 3 of 5: phosphopantothenoylcysteine decarboxylase (EC 4.1.1.36); phosphopantothenate--cysteine ligase (CTP) (EC 6.3.2.5). Genes: coaBC (GIY30_12880, A0A6L7GS57)
  N-[(R)-4-phosphopantothenoyl]-L-cysteine + H(+) = (R)-4'-phosphopantetheine + CO2 [RHEA:16793]
  (R)-4'-phosphopantothenate + L-cysteine + CTP = N-[(R)-4-phosphopantothenoyl]-L-cysteine + CMP + diphosphate + H(+) [RHEA:19397]
Step 4 of 5: pantetheine-phosphate adenylyltransferase (EC 2.7.7.3). Genes: coaD (GIY30_14310, A0A6L7GRI1)
  (R)-4'-phosphopantetheine + ATP + H(+) = 3'-dephospho-CoA + diphosphate [RHEA:19801]
Step 5 of 5: dephospho-CoA kinase (EC 2.7.1.24). Genes: coaE (GIY30_07780, A0A6L7GNR7)
  3'-dephospho-CoA + ATP = ADP + CoA + H(+) [RHEA:18245]
